Organism: Panicum virgatum
Source: SwitchgrassCyc enzyme list, placed on PMN pathways by enzyme name (computationally predicted pathway/genome database)

Reactions in order:
1. oryzalexin D + NAD(P)+ => oryzalexin B + NAD(P)H + H+ (EC 1.1.1.-)
   enzyme: oryzalexin B synthase, encoded by Pavir.7KG121250, Pavir.7NG277000
2. oryzalexin B + NAD(P)+ => oryzalexin C + NAD(P)H + H+ (EC 1.1.1.-)
   no enzyme is linked to this step in the database
3. oryzalexin D + NAD(P)+ => oryzalexin A + NAD(P)H + H+ (EC 1.1.1.-)
   no enzyme is linked to this step in the database
4. oryzalexin A + NAD(P)+ => oryzalexin C + NAD(P)H + H+ (EC 1.1.1.-)
   enzyme: oryzalexin C synthase, encoded by Pavir.7KG121250, Pavir.7NG277000

Genes (2): Pavir.7KG121250, Pavir.7NG277000

Pathway name: oryzalexin A, B, and C biosynthesis

Identifier: PWY-7489
Pathway class: Terpenoid Phytoalexin Biosynthesis
Linked pathways: oryzalexin D -> oryzalexin D and E biosynthesis
Expected taxonomic range: Poaceae
Expected taxonomic range: Poaceae
References: PMID 20890488, 19662496, 20921179, 11935017, 11935018, 16381966, 17872948, 12005050, 21985968, 23795884, 17634747, 17480080

Summary (from the reference record of this pathway):
Oryzalexine such as oryzalexin A, oryzalexin B, oryzalexin C (this pathway) and oryzalexin D and oryzalexin E (see oryzalexin D and E biosynthesis) are inducible phytoalexins occurring in rice (Oryza sativa) which originate from geranylgeranyl diphosphate formed via the MEP-pathway (see superpathway of geranylgeranyl diphosphate biosynthesis II (via MEP)) [PMID 17634747]. They belong to the labdane-related diterpenoids [PMID 20890488] which have become an well researched subject because of the genetic clusters in rice which coordinate their biosyntheses [PMID 20921179] and are still considered a rare occurrence in the plant kingdom [PMID 19662496]. Oryzalexin A, oryzalexin B and oryzalexin C has been isolated from rice and shown to inhibit spore germination and germ tube growth of the blast fungus Pyricularia oryzae (now renamed to Magnaporthe grisea). Rice is one of the most important food plant in the world and the principal food crop in the lower-income countries which is mirrored in the extensive scientific literature, the sequencing of the genome of its two cultivars indica [PMID 11935017] and japonica [PMID 11935018] and the existence of curated databases involved in the annotation of genes, enzymes and pathways [PMID 16381966]. The oryzalexin A, B, and C biosynthesis pathway has been the subject of a PhD thesis which has not yet been published in peer reviewed journals and remains to be substantiated by the scientific community. However, the results are in line with published data [PMID 17872948, 12005050] and have been obtained by methods and materials used in other publications of the author (e.g. [PMID 21985968, 23795884]). The pathway describes the identification, purification, recombinant expression and biochemical characterization of oryzalexin synthases involved in the ketonization of oryzalexin D towards the formation of oryzalexin A, oryzalexin B and oryzalexin C. The enzymes in question have been codon optimized, N-terminally modified for bacterial expression and introduced to an modular metabolic engineered system in E. coli [PMID 17480080]. The three short chain dehydrogenase/reductases (SDR), i.e. MAS and its two paralogs MASL1 and MASL2 characterized in the study have the distinctive motifs typical for SDR's. MAS and MASL1 are also located in the gene cluster on chromosome 4 which coordinates the biosynthesis of momilactone A. MAS was shown to carry out the dehydrogenation of 3β-hydroxy-9β-pimara-7,15-diene-19,6β-olide at the 3-position yielding momilactone A as it has been shown before [PMID 17872948, 12005050] but was also able to catalyze the dehydrogenation of oryzalexin D and oryzalexin A at the 3-position yielding oryzalexin B and oryzalexin C, respectively. The same reactions are catalyzed by MASL1 indicating for the first time that genes (MAS, MASL1) of the momilactone biosynthetic gene cluster can act outside of a designated cluster. In contrary to MAS and MASL1 being restricted to the C3α-ketonization, MASL2 can carry out the hydroxyl oxidation at the C3α and C7β position of oryzalexin D yielding the respective ketone derivatives oryzalexin B and oryzalexin A. Moreover, MASL2 can further ketonize the 7β hydroxyl group of oryzalexin B and the 3α-hydroxyl group of oryzalexin A, in both cases forming oryzalexin C.
